Organism: Thalassiosira oceanica. Proteins placed by automatic annotation (unreviewed entries).

Member: molybdopterin molybdotransferase (EC 2.10.1.1); molybdopterin adenylyltransferase (EC 2.7.7.75). Genes: THAOC_06385 (K0TLT1)
  adenylyl-molybdopterin + molybdate = Mo-molybdopterin + AMP + H(+) [RHEA:35047]
  molybdopterin + ATP + H(+) = adenylyl-molybdopterin + diphosphate [RHEA:31331]
Member: GTP 3',8-cyclase (EC 4.1.99.22). Genes: THAOC_04731 (K0TNL8)
  GTP + AH2 + S-adenosyl-L-methionine = (8S)-3',8-cyclo-7,8-dihydroguanosine 5'-triphosphate + 5'-deoxyadenosine + L-methionine + A + H(+) [RHEA:49576]
Member: cyclic pyranopterin monophosphate synthase (EC 4.6.1.17). Genes: THAOC_36465 (K0REH6)
  (8S)-3',8-cyclo-7,8-dihydroguanosine 5'-triphosphate = cyclic pyranopterin phosphate + diphosphate [RHEA:49580]
Other members. Genes: THAOC_37487 (K0QYC3), THAOC_28843 (K0RDW2)

Pathway: molybdopterin biosynthesis (cofactor biosynthesis) in Thalassiosira oceanica.
